Lipopolysaccharide Biosynthesis / Recycling in Shewanella frigidimarina NCIMB 400
Subsystem of EMBL GEMs Shewanella frigidimarina NCIMB 400, a genome-scale metabolic model of Shewanella frigidimarina NCIMB 400. It holds 39 reactions and 25 genes.
The model file names no subsystems; reactions are grouped by the subsystem or pathway that their identifiers have in BiGG, VMH, KEGG or MetaCyc, so a group may be only a fragment of its pathway.

- D-Arabinose 5-phosphate + H2O + Phosphoenolpyruvate → 3-Deoxy-D-manno-octulosonate 8-phosphate + Phosphate in the cytosol. 3-deoxy -D-manno-octulosonic -acid 8-phosphate synthase (EC 2.5.1.55), encoded by kdsA.
- H2O + 3-Deoxy-D-manno-octulosonate 8-phosphate → 3-Deoxy-D-manno-2-octulosonate + Phosphate in the cytosol. 3-deoxy-manno-octulosonate-8-phosphatase (EC 3.1.3.45), encoded by kdsC.
- CTP + 3-Deoxy-D-manno-2-octulosonate → CMP-3-deoxy-D-manno-octulosonate + Diphosphate in the cytosol. 3-deoxy-manno-octulosonate cytidylyltransferase (EC 2.7.7.38), encoded by kdsB.
- CMP-3-deoxy-D-manno-octulosonate + 2,3,2'3'-Tetrakis(beta-hydroxymyristoyl)-D-glucosaminyl-1,6-beta-D-glucosamine 1,4'-bisphosphate → CMP + H+ + KDO-lipid IV(A) in the cytosol. 3-deoxy-D-manno-octulosonic acid transferase (EC 2.4.99.12), encoded by waaA.
- CMP-3-deoxy-D-manno-octulosonate + KDO-lipid IV(A) → CMP + H+ + KDO(2)-lipid IV(A) in the cytosol. 3-deoxy-D-manno-octulosonic acid transferase (EC 2.4.99.13), encoded by waaA.
- Dodecanoyl-ACP (n-C12:0ACP) + KDO(2)-lipid IV(A) → Acyl carrier protein + KDO(2)-lipid IV(A) with laurate in the cytosol. Endotoxin Synthesis (lauroyl transferase) (EC 2.3.1.241), encoded by SFRI_RS16520.
- (R)-3-Hydroxytetradecanoyl-[acyl-carrier protein] + UDP-N-acetyl-D-glucosamine ⇌ Acyl carrier protein + UDP-3-O-(3-hydroxytetradecanoyl)-N-acetylglucosamine in the cytosol. UDP-N-acetylglucosamine acyltransferase (EC 2.3.1.129), encoded by lpxA or (acpP and lpxA).
- H2O + UDP-3-O-(3-hydroxytetradecanoyl)-N-acetylglucosamine → Acetate + UDP-3-O-(3-hydroxytetradecanoyl)-D-glucosamine in the cytosol. UDP-3-O-acetylglucosamine deacetylase (EC 3.5.1.108), encoded by lpxC.
- (R)-3-Hydroxytetradecanoyl-[acyl-carrier protein] + UDP-3-O-(3-hydroxytetradecanoyl)-D-glucosamine → Acyl carrier protein + H+ + UDP-2,3-bis(3-hydroxytetradecanoyl)glucosamine in the cytosol. UDP-3-O-(3-hydroxymyristoyl)glucosamine acyltransferase (EC 2.3.1.191), encoded by lpxD.
- 2,3-Bis(3-hydroxytetradecanoyl)-beta-D-glucosaminyl 1-phosphate + UDP-2,3-bis(3-hydroxytetradecanoyl)glucosamine → H+ + Lipid A Disaccharide + UDP in the cytosol. Lipid A disaccaride synthase (EC 2.4.1.182), encoded by lpxB.
- ATP + Lipid A Disaccharide → ADP + H+ + 2,3,2'3'-Tetrakis(beta-hydroxymyristoyl)-D-glucosaminyl-1,6-beta-D-glucosamine 1,4'-bisphosphate in the cytosol. Tetraacyldisaccharide 4'kinase (EC 2.7.1.130), encoded by lpxK.
- H2O + UDP-2,3-bis(3-hydroxytetradecanoyl)glucosamine → 2 H+ + 2,3-Bis(3-hydroxytetradecanoyl)-beta-D-glucosaminyl 1-phosphate + UMP in the cytosol. UDP-sugar hydrolase (EC 3.6.1.54), encoded by SFRI_RS11680 or ushA or SFRI_RS13350.
- KDO(2)-lipid IV(A) with laurate + Myristoyl-ACP (n-C14:0ACP) → Acyl carrier protein + KDO(2)-lipid (A) in the cytosol. Endotoxin Synthesis (myristoyl transferase) (EC 2.3.1.243), encoded by lpxM.
- ADP-L-glycero-D-manno-heptose + KDO(2)-lipid (A) → ADP + H+ + Heptosyl-kdo2-lipidA in the cytosol. Heptosyltransferase I (LPS core synthesis) (EC 2.4), no gene assigned.
- ADP-L-glycero-D-manno-heptose + Heptosyl-kdo2-lipidA → ADP + H+ + Heptosyl-heptosyl-kdo2-lipidA in the cytosol. Heptosyltransferase II (LPS core synthesis) (EC 2), encoded by WP_086019816.1.
- ATP + Heptosyl-heptosyl-kdo2-lipidA → ADP + H+ + Phospho-heptosyl-heptosyl-kdo2-lipidA in the cytosol. LPS heptose kinase I (LPS core synthesis), no gene assigned.
- ADP-L-glycero-D-manno-heptose + Phospho-heptosyl-heptosyl-kdo2-lipidA → ADP + H+ + Heptosyl-phospho-heptosyl-heptosyl-kdo2-lipidA in the cytosol. Heptosyltransferase III (LPS core synthesis), encoded by WP_086019816.1.
- ATP + Heptosyl-phospho-heptosyl-heptosyl-kdo2-lipidA → ADP + H+ + Phospho-heptosyl-phospho-heptosyl-heptosyl-kdo2-lipidA in the cytosol. LPS heptose kinase II (LPS core synthesis), no gene assigned.
- CMP-3-deoxy-D-manno-octulosonate + Phospho-heptosyl-phospho-heptosyl-heptosyl-kdo2-lipidA → CMP + H+ + Kdo-phospho-heptosyl-phospho-heptosyl-heptosyl-kdo2-lipidA in the cytosol. 3-deoxy-D-manno-octulosonic acid transferase III (LPS core biosynthesis), no gene assigned.
- DTDP-L-rhamnose + Kdo-phospho-heptosyl-phospho-heptosyl-heptosyl-kdo2-lipidA → DTDP + H+ + Inner core oligosaccharide lipid A (E coli) in the cytosol. Rhamnosyltransferase I (LPS core biosynthesis), no gene assigned.
- Inner core oligosaccharide lipid A (E coli) + UDPglucose → Glucosyl-inner core oligosaccharide lipid A + H+ + UDP in the cytosol. Glucosyltransferase I (LPS core synthesis), no gene assigned.
- Glucosyl-inner core oligosaccharide lipid A + UDPglucose → Galactosyl-glucosyl-inner core oligosaccharide lipid A + H+ + UDP in the cytosol. Galactosyltransferase I (LPS core synthesis), no gene assigned.
- Galactosyl-glucosyl-inner core oligosaccharide lipid A + UDPglucose → Glucosyl-galactosyl-glucosyl-inner core oligosaccharide lipid A + H+ + UDP in the cytosol. Glucosyltransferase II (LPS core synthesis), no gene assigned.
- Glucosyl-galactosyl-glucosyl-inner core oligosaccharide lipid A + UDPglucose → Glucosyl-glucosyl-galactosyl-glucosyl-inner core oligosaccharide lipid A + H+ + UDP in the cytosol. Glucosyltransferase III (LPS core synthesis), no gene assigned.
- ADP-L-glycero-D-manno-heptose + Glucosyl-glucosyl-galactosyl-glucosyl-inner core oligosaccharide lipid A → ADP + Core oligosaccharide lipid A + H+ in the cytosol. Heptosyltransferase IV (LPS core synthesis) (EC 2.4.1.56), no gene assigned.
- ATP [cytosol] + Core oligosaccharide lipid A [cytosol] + H2O [cytosol] → ADP [cytosol] + H+ [cytosol] + Phosphate [cytosol] + Core oligosaccharide lipid A [periplasm]. Core oligosaccharide lipid A transport via ABC system (periplasm), encoded by msbA.
- Core oligosaccharide lipid A [periplasm] → Core oligosaccharide lipid A [extracellular space]. Core oligosaccharide lipid A transport via vector (periplasm to extracellular), no gene assigned.
- ATP [cytosol] + H2O [cytosol] + KDO(2)-lipid (A) [cytosol] → ADP [cytosol] + H+ [cytosol] + Phosphate [cytosol] + KDO(2)-lipid (A) [periplasm]. Lipid A transport via ABC system (periplasm), encoded by msbA or SFRI_RS15995.
- KDO(2)-lipid (A) + Phosphatidylethanolamine (dihexadec-9enoyl, n-C16:1) → 1,2-Diacyl-sn-glycerol (dihexadec-9-enoyl, n-C16:1) + Phosphoethanolamine KDO(2)-lipid (A) in the periplasm. Phosphoethanolamine transferase (c-C16:1), encoded by SFRI_RS17910.
- Phosphoethanolamine KDO(2)-lipid (A) [periplasm] → Phosphoethanolamine KDO(2)-lipid (A) [extracellular space]. Phosphoethanolamine lipid A transport via vector (periplasm to extracellular), no gene assigned.
- Cis-hexadec-9-enoyl-[acyl-carrier protein] (n-C16:1) + KDO(2)-lipid IV(A) → Acyl carrier protein + KDO(2)-lipid IV(A) with palmitoleoyl in the cytosol. Endotoxin Synthesis (palmitoleoyl ACP), encoded by SFRI_RS16520.
- KDO(2)-lipid IV(A) with palmitoleoyl + Myristoyl-ACP (n-C14:0ACP) → Acyl carrier protein + Cold adapted KDO(2)-lipid (A) in the cytosol. Endotoxin Synthesis (myristoyl transferase), encoded by lpxM.
- ATP [cytosol] + H2O [cytosol] + Cold adapted KDO(2)-lipid (A) [cytosol] → ADP [cytosol] + H+ [cytosol] + Phosphate [cytosol] + Cold adapted KDO(2)-lipid (A) [periplasm]. Lipid (cold) A transport via ABC system (periplasm), encoded by msbA.
- Cold adapted KDO(2)-lipid (A) [periplasm] → Cold adapted KDO(2)-lipid (A) [extracellular space]. Cold lipid A transport via vector (periplasm to extracellular), no gene assigned.
- Sedoheptulose 7-phosphate → D-Glycero-D-manno-heptose 7-phosphate in the cytosol. Sedoheptulose 7-phosphate isomerase (EC 5.3.1.28), encoded by SFRI_RS02005 or SFRI_RS09725.
- ATP + D-Glycero-D-manno-heptose 7-phosphate → ADP + D-Glycero-D-manno-heptose 1,7-bisphosphate + H+ in the cytosol. D-glycero-D-manno-heptose 7-phosphate kinase, encoded by hldE.
- D-Glycero-D-manno-heptose 1,7-bisphosphate + H2O → D-Glycero-D-manno-heptose 1-phosphate + Phosphate in the cytosol. D-glycero-D-manno-heptose 1,7-bisphosphate phosphatase, encoded by gmhB or WP_041413502.1.
- ATP + D-Glycero-D-manno-heptose 1-phosphate + H+ → ADP-D-glycero-D-manno-heptose + Diphosphate in the cytosol. D-glycero-D-manno-hepose 1-phosphate adenyltransferase (EC 2.7.7.70), encoded by hldE.
- ADP-D-glycero-D-manno-heptose → ADP-L-glycero-D-manno-heptose in the cytosol. ADP-D-glycero-D-manno-heptose epimerase (EC 5.1.3.20), encoded by rfaD.